AGORA2 Bifidobacterium longum ERR2230120: genome-scale metabolic model of Bifidobacterium longum ERR2230120 (version 2.01)
AGORA2 reconstructs the metabolism of human-associated microbes: drafts from KBase/ModelSEED refined with the DEMETER pipeline (Heinken et al. 2023, PMID 36658342).

The model has 1090 reactions, 986 metabolites and 495 genes. Metabolites by compartment: cytosol 833, extracellular space 153.

Subsystems (reactions, genes):
- Exchange/demand reaction: 167, 102
- Transport, extracellular: 156, 61
- Glycerophospholipid metabolism: 110, 8
- Fatty acid synthesis: 106, 6
- Nucleotide interconversion: 43, 24
- Cell wall biosynthesis: 35, 15
- Valine, leucine, and isoleucine metabolism: 24, 12
- Glycolysis/gluconeogenesis: 22, 21
- Folate metabolism: 21, 10
- Pentose phosphate pathway: 19, 17
- Ubiquinone and other terpenoid-quinone biosynthesis: 18, 0
- Peptide metabolism: 18, 3
- Starch and sucrose metabolism: 18, 11
- Methionine and cysteine metabolism: 16, 14
- NAD metabolism: 16, 13
- Vitamin B12 metabolism: 15, 0
- Glycine, serine, alanine, and threonine metabolism: 14, 14
- Arginine and proline metabolism: 13, 14
- Aminosugar metabolism: 13, 10
- Citric acid cycle: 13, 6
- Terpenoid backbone biosynthesis: 13, 7
- Pyruvate metabolism: 12, 12
- Purine synthesis: 11, 10
- Plant polysaccharide degradation: 11, 7
- Histidine metabolism: 11, 11
- Phenylalanine metabolism: 11, 10
- Thiamine metabolism: 10, 8
- Pyrimidine synthesis: 9, 17
- Lysine metabolism: 8, 4
- Bile acid metabolism: 8, 0
- Vitamin B6 metabolism: 7, 6
- CoA synthesis: 7, 6
- Alanine and aspartate metabolism: 7, 9
- Heme synthesis: 7, 1
- Pyrimidine catabolism: 7, 4
- Fructose and mannose metabolism: 7, 4
- Galactose metabolism: 7, 10
- Urea cycle: 6, 3
- Tryptophan metabolism: 6, 5
- Glutamate metabolism: 6, 7
- Vitamin B2 metabolism: 5, 6
- Purine catabolism: 4, 9
- Propanoate metabolism: 4, 7
- Pentose and glucuronate interconversions: 4, 5
- Nucleotide salvage pathway: 4, 3
- Glutathione metabolism: 4, 3
- Beta-alanine metabolism: 3, 1
- Reactions with no subsystem: 3, 6
- Cholesterol metabolism: 3, 1
- Glyoxylate and dicarboxylate metabolism: 3, 3
- Tyrosine metabolism: 3, 7
- Inositol phosphate metabolism: 3, 1
- Unassigned: 3, 2
- Fatty acid oxidation: 2, 0
- Nucleotide sugar metabolism: 2, 2
- Lipopolysaccharide biosynthesis: 2, 2
- tRNA Charging: 2, 1
- Biotin metabolism: 1, 1
- Tetrahydrobiopterin metabolism: 1, 1
- Miscellaneous: 1, 1
- Oxidative phosphorylation: 1, 1
- Lipoate metabolism: 1, 1
- ROS detoxification: 1, 1
- Others: 1, 1
- Sulfur metabolism: 1, 1